EMBL GEMs Pediococcus argentinicus DSM 23026: Nucleotide Metabolism
Organism: Pediococcus argentinicus DSM 23026
3 reactions and 3 genes.
The model file names no subsystems; reactions are grouped by the subsystem or pathway that their identifiers have in BiGG, VMH, KEGG or MetaCyc, so a group may be only a fragment of its pathway.

- AMP + Inorganic triphosphate ⇌ ADP + Diphosphate in the cytosol. Adenylate kinase (Inorganic triphosphate) (EC 2.7.4.3), encoded by WP_057800326.1.
- CMP + H+ + H2O → Ammonium + UMP in the cytosol. CMP deaminase (EC 3.5.4.12), encoded by WP_057798645.1.
- ATP + Ammonium + UTP → ADP + CTP + 2 H+ + Phosphate in the cytosol. CTP synthase  NH3 (EC 6.3.4.2), encoded by WP_057799573.1.